Lipid IV(A) biosynthesis in Candidatus Filomicrobium marinum

Class: Glycolipid biosynthesis. Proteins placed by automatic annotation (unreviewed entries).

Sub-pathway: lipid IV(A) from (3R)-3-hydroxytetradecanoyl-[acyl-carrier-protein] and UDP-N-acetyl-alpha-D-glucosamine
Step 1 of 6: acyl-[acyl-carrier-protein]--UDP-N-acetylglucosamine O-acyltransferase (EC 2.3.1.129). Genes: lpxA (YBN1229_v1_2947, A0A0D6JHP8)
  a (3R)-hydroxyacyl-[ACP] + UDP-N-acetyl-alpha-D-glucosamine = a UDP-3-O-[(3R)-3-hydroxyacyl]-N-acetyl-alpha-D-glucosamine + holo-[ACP] [RHEA:67812]
Step 2 of 6: UDP-3-O-acyl-N-acetylglucosamine deacetylase (EC 3.5.1.108). Genes: lpxC (YBN1229_v1_3980, A0A0D6JLJ3)
  a UDP-3-O-[(3R)-3-hydroxyacyl]-N-acetyl-alpha-D-glucosamine + H2O = a UDP-3-O-[(3R)-3-hydroxyacyl]-alpha-D-glucosamine + acetate [RHEA:67816]
Step 6 of 6: tetraacyldisaccharide 4'-kinase (EC 2.7.1.130). Genes: lpxK (YBN1229_v1_0162, A0A0D6J9R8)
  a lipid A disaccharide + ATP = a lipid IVA + ADP + H(+) [RHEA:67840]
